One subsystem of AGORA2 Oxalobacter formigenes HOxBLS, a genome-scale metabolic model of Oxalobacter formigenes HOxBLS, version 2.01: 12 reactions and 16 genes.
Reactions are grouped by the subsystem they have in other AGORA2 strains.

1. aldehyde dehydrogenase (aminoacetaldehyde, nad[c]), EC 1.2.1.3
   Aminoacetaldehyde + H2O + NAD+ <=> Glycine + 2 H+ + NADH  (cytoplasm)
   Genes: 556268.6.peg.2624
   MetaNetX MNXR27865

2. Acetyl-CoA:carbon-dioxide ligase (ADP-forming), EC 6.4.1.2
   Acetyl-CoA + Carboxybiotin-carboxyl-carrier protein => Holocarboxylase (biotin covalent bound to Lys residue of apoC) + Malonyl-CoA  (cytoplasm)
   Genes: 556268.6.peg.1681 and 556268.6.peg.52
   MetaNetX MNXR48676

3. 2-Oxogluterate synthase, EC 1.2.4.2, 1.8.1.4, 2.3.1.61
   CO2 + NADH + Succinyl-CoA => 2-Oxoglutarate + CoA + NAD+  (cytoplasm)
   Genes: 556268.6.peg.1359 and 556268.6.peg.1360 and 556268.6.peg.1361
   MetaNetX MNXR595

4. alcohol dehydrogenase (glycerol), EC 1.1.1.1
   D-Glyceraldehyde + H+ + NADH <=> Glycerol + NAD+  (cytoplasm)
   Genes: 556268.6.peg.335 or 556268.6.peg.913
   MetaNetX MNXR68334

5. alcohol dehydrogenase (butanol), EC 1.1.1.-
   butanol + NAD+ <=> Butanal + H+ + NADH  (cytoplasm)
   Genes: 556268.6.peg.1027 or 556268.6.peg.2828
   MetaNetX MNXR15352

6. Malic Enzyme (NADP), EC 1.1.1.40
   L-malate + NADP+ => CO2 + NADPH + Pyruvate  (cytoplasm)
   Genes: 556268.6.peg.2219
   Rhea 18256; KEGG R00216; MetaNetX MNXR101443

7. pyruvate oxidase, EC 1.2.2.2
   H2O + Pyruvate + Ubiquinone-8 => Acetate + CO2 + Ubiquinol-8  (cytoplasm)
   Genes: 556268.6.peg.1352
   MetaNetX MNXR55841

8. acetate kinase, EC 2.7.2.1
   Acetate + ATP <=> Acetyl phosphate + ADP  (cytoplasm)
   Genes: 556268.6.peg.1850
   MetaNetX MNXR390

9. phosphotransacetylase, EC 2.3.1.8
   Acetyl-CoA + phosphate <=> Acetyl phosphate + CoA  (cytoplasm)
   MetaNetX MNXR4502

10. phosphoenolpyruvate carboxylase, reversible, EC 4.1.1.31
   H+ + Oxaloacetate + phosphate <=> CO2 + H2O + Phosphoenolpyruvate  (cytoplasm)
   Genes: 556268.6.peg.95
   MetaNetX MNXR4381

11. Hydroxyacylglutathione Hydrolase, EC 3.1.2.6
   H2O + (R)-S-lactoylglutathionate(1-) => Reduced glutathione + H+ + D-lactate  (cytoplasm)
   Genes: 556268.6.peg.1510
   Rhea 25248; KEGG R01736; MetaNetX MNXR100353

12. Lactoylglutathione Lyase, EC 4.4.1.5
   Reduced glutathione + methylglyoxal => (R)-S-lactoylglutathionate(1-)  (cytoplasm)
   Genes: 556268.6.peg.1556
   Rhea 19072; KEGG R02530; MetaNetX MNXR100355

Genes: 556268.6.peg.2624, 556268.6.peg.1681, 556268.6.peg.52, 556268.6.peg.1850, 556268.6.peg.1359, 556268.6.peg.1360, 556268.6.peg.1361, 556268.6.peg.335, 556268.6.peg.913, 556268.6.peg.1027, 556268.6.peg.2828, 556268.6.peg.1510, 556268.6.peg.1556, 556268.6.peg.2219, 556268.6.peg.1352, 556268.6.peg.95

Subsystem: Pyruvate metabolism